Pathway: Sulfur metabolism - Arboribacterium acericorticis IAD-21
KEGG pathway aacr00920
Organism: Arboribacterium acericorticis IAD-21
The steps and any description are KEGG's general ones. This genome's genes are matched to them by orthology.
Only part of this genome's gene assignments is listed here.
Class: Metabolism > Energy metabolism

[Reactions]
- Sulfate <=> Adenylyl sulfate. ATP + Sulfate <=> Diphosphate + Adenylyl sulfate (R00529, EC 2.7.7.4). Catalysed by sulfate adenylyltransferase subunit 2: cysD (IAD21_06101).
